Organism: Niallia nealsonii. Proteins placed by automatic annotation (unreviewed entries).

Other members. Genes: CWS01_17895 (A0A2N0YYH0), CWS01_17900 (A0A2N0YYK2), nifB (CWS01_17920, A0A2N0YYL2)

Pathway: Fe-Mo cofactor biosynthesis (cofactor biosynthesis) in Niallia nealsonii.
